Pathway: Xylene degradation - Telluria mixta
KEGG pathway tmj00622
Organism: Telluria mixta (Prokaryotes > Bacteria > Betaproteobacteria > Telluria)
Genes are placed on KEGG's reference pathway by orthology. The organism may not use every step.
Class: Metabolism > Xenobiotics biodegradation and metabolism

## Catechol meta-cleavage, catechol => acetyl-CoA / 4-methylcatechol => propanoyl-CoA (module M00569, complete in this genome)
1) Catechol => 2-Hydroxymuconate semialdehyde. Catechol + Oxygen <=> 2-Hydroxymuconate semialdehyde (R00816, EC 1.13.11.2). Catalysed by catechol 2,3-dioxygenase: P0M04_30650.
2) 2-Hydroxymuconate semialdehyde => 2-Hydroxymuconate. 2-Hydroxymuconate semialdehyde + NAD+ + H2O <=> 2-Hydroxymuconate + NADH + H+ (R02762, EC 1.2.1.85). Catalysed by aminomuconate-semialdehyde/2-hydroxymuconate-6-semialdehyde dehydrogenase: P0M04_30680.
3) 2-Hydroxymuconate <=> gamma-Oxalocrotonate (R03966, EC 5.3.2.6). Catalysed by 4-oxalocrotonate tautomerase: P0M04_01675, P0M04_04980, P0M04_20205.
4) gamma-Oxalocrotonate => 2-Hydroxy-2,4-pentadienoate. gamma-Oxalocrotonate <=> 2-Hydroxy-2,4-pentadienoate + CO2 (R02602, EC 4.1.1.77). Catalysed by 2-oxo-3-hexenedioate decarboxylase: dmpH (P0M04_30670).
5) 2-Hydroxy-2,4-pentadienoate => 4-Hydroxy-2-oxopentanoate. 2-Hydroxy-2,4-pentadienoate + H2O <=> 4-Hydroxy-2-oxopentanoate (R02601, EC 4.2.1.80). Catalysed by 2-oxopent-4-enoate/cis-2-oxohex-4-enoate hydratase: dmpE (P0M04_30675).
6) 4-Hydroxy-2-oxopentanoate => Pyruvate + Acetaldehyde. Acetaldehyde + Pyruvate <=> 4-Hydroxy-2-oxopentanoate (R00750, EC 4.1.3.39). Catalysed by 4-hydroxy 2-oxovalerate aldolase: dmpG (P0M04_05510); 4-hydroxy-2-oxovalerate/4-hydroxy-2-oxohexanoate aldolase: dmpG (P0M04_30655).
7) Acetaldehyde <=> Acetyl-CoA. Acetaldehyde + CoA + NAD+ <=> Acetyl-CoA + NADH + H+ (R00228, EC 1.2.1.10). Catalysed by acetaldehyde dehydrogenase: P0M04_05505; acetaldehyde/propanal dehydrogenase: P0M04_30660.
8) New starting compound: 4-Methylcatechol => 2-Hydroxy-5-methyl-cis,cis-muconic semialdehyde. 4-Methylcatechol + Oxygen <=> 2-Hydroxy-5-methyl-cis,cis-muconic semialdehyde (R05295, EC 1.13.11.2). Catalysed by catechol 2,3-dioxygenase: P0M04_30650.
9) 2-Hydroxy-5-methyl-cis,cis-muconic semialdehyde => 2-Hydroxy-5-methyl-cis,cis-muconate. 2-Hydroxy-5-methyl-cis,cis-muconic semialdehyde + NAD+ + H2O <=> 2-Hydroxy-5-methyl-cis,cis-muconate + NADH + H+ (R05353, EC 1.2.1.85). Catalysed by aminomuconate-semialdehyde/2-hydroxymuconate-6-semialdehyde dehydrogenase: P0M04_30680.
10) 2-Hydroxy-5-methyl-cis,cis-muconate <=> 2-Oxo-5-methyl-cis-muconate (R05389, EC 5.3.2.6). Catalysed by 4-oxalocrotonate tautomerase: P0M04_01675, P0M04_04980, P0M04_20205.
11) 2-Oxo-5-methyl-cis-muconate => 2-Hydroxy-cis-hex-2,4-dienoate. 2-Oxo-5-methyl-cis-muconate <=> 2-Hydroxy-cis-hex-2,4-dienoate + CO2 (R05374, EC 4.1.1.77). Catalysed by 2-oxo-3-hexenedioate decarboxylase: dmpH.
12) 2-Hydroxy-cis-hex-2,4-dienoate => 4-Hydroxy-2-oxohexanoic acid. 2-Hydroxy-cis-hex-2,4-dienoate + H2O <=> 4-Hydroxy-2-oxohexanoic acid (R05864, EC 4.2.1.132). Catalysed by 2-oxopent-4-enoate/cis-2-oxohex-4-enoate hydratase: dmpE.
13) 4-Hydroxy-2-oxohexanoic acid => Pyruvate + Propanal. Propanal + Pyruvate <=> 4-Hydroxy-2-oxohexanoic acid (R05298, EC 4.1.3.43). Catalysed by 4-hydroxy-2-oxovalerate/4-hydroxy-2-oxohexanoate aldolase: dmpG.
14) Propanal <=> Propanoyl-CoA. Propanal + NAD+ + CoA <=> Propanoyl-CoA + NADH + H+ (R09097, EC 1.2.1.87). Catalysed by acetaldehyde/propanal dehydrogenase: P0M04_30660.

## Benzoate degradation, benzoate => catechol / methylbenzoate => methylcatechol (module M00551, complete in this genome)
1) Benzoate => (1R,6S)-1,6-Dihydroxycyclohexa-2,4-diene-1-carboxylate. Benzoate + NADH + H+ + Oxygen <=> (1R,6S)-1,6-Dihydroxycyclohexa-2,4-diene-1-carboxylate + NAD+ (R05621, EC 1.14.12.10). Catalysed by benzoate/toluate 1,2-dioxygenase subunit alpha: benA (P0M04_19635); benzoate/toluate 1,2-dioxygenase subunit beta: benB (P0M04_19630); benzoate/toluate 1,2-dioxygenase reductase component: benC (P0M04_19625).
2) (1R,6S)-1,6-Dihydroxycyclohexa-2,4-diene-1-carboxylate => Catechol. (1R,6S)-1,6-Dihydroxycyclohexa-2,4-diene-1-carboxylate + NAD+ <=> Catechol + NADH + CO2 + H+ (R00813, EC 1.3.1.25). Catalysed by dihydroxycyclohexadiene carboxylate dehydrogenase: benD (P0M04_19620).
3) New starting compound: Toluate => cis-1,2-Dihydroxy-4-methylcyclohexa-3,5-diene-1-carboxylate. Toluate + Oxygen + NADH + H+ <=> cis-1,2-Dihydroxy-4-methylcyclohexa-3,5-diene-1-carboxylate + NAD+ (R05290, EC 1.14.12.-). Catalysed by benzoate/toluate 1,2-dioxygenase subunit alpha: benA; benzoate/toluate 1,2-dioxygenase subunit beta: benB; benzoate/toluate 1,2-dioxygenase reductase component: benC.
4) cis-1,2-Dihydroxy-4-methylcyclohexa-3,5-diene-1-carboxylate => 4-Methylcatechol. cis-1,2-Dihydroxy-4-methylcyclohexa-3,5-diene-1-carboxylate + NAD+ <=> 4-Methylcatechol + CO2 + NADH + H+ (R05292, EC 1.3.1.67). Catalysed by dihydroxycyclohexadiene carboxylate dehydrogenase: benD.
5) New starting compound: o-Toluate => 1,2-Dihydroxy-6-methylcyclohexa-3,5-dienecarboxylate. o-Toluate + Oxygen + NADH + H+ <=> 1,2-Dihydroxy-6-methylcyclohexa-3,5-dienecarboxylate + NAD+ (R05428, EC 1.14.12.-). Catalysed by benzoate/toluate 1,2-dioxygenase subunit alpha: benA; benzoate/toluate 1,2-dioxygenase subunit beta: benB; benzoate/toluate 1,2-dioxygenase reductase component: benC.
6) 1,2-Dihydroxy-6-methylcyclohexa-3,5-dienecarboxylate => 2,3-Dihydroxytoluene. 1,2-Dihydroxy-6-methylcyclohexa-3,5-dienecarboxylate + NAD+ <=> 2,3-Dihydroxytoluene + NADH + CO2 + H+ (R05314, EC 1.3.1.68). Catalysed by dihydroxycyclohexadiene carboxylate dehydrogenase: benD.
7) New starting compound: m-Methylbenzoate => 1,6-Dihydroxy-5-methylcyclohexa-2,4-dienecarboxylate. m-Methylbenzoate + NADH + Oxygen + H+ <=> 1,6-Dihydroxy-5-methylcyclohexa-2,4-dienecarboxylate + NAD+ (R05665, EC 1.14.12.-). Catalysed by benzoate/toluate 1,2-dioxygenase subunit alpha: benA; benzoate/toluate 1,2-dioxygenase subunit beta: benB; benzoate/toluate 1,2-dioxygenase reductase component: benC.
8) 1,6-Dihydroxy-5-methylcyclohexa-2,4-dienecarboxylate => 2,3-Dihydroxytoluene. 1,6-Dihydroxy-5-methylcyclohexa-2,4-dienecarboxylate + NAD+ <=> 2,3-Dihydroxytoluene + CO2 + NADH + H+ (R05309, EC 1.3.1.-). Catalysed by dihydroxycyclohexadiene carboxylate dehydrogenase: benD.

## Further reactions
Toluate => cis-1,2-Dihydroxy-4-methylcyclohexa-3,5-diene-1-carboxylate. Toluate + Oxygen + NADPH + H+ <=> cis-1,2-Dihydroxy-4-methylcyclohexa-3,5-diene-1-carboxylate + NADP+ (R05291, EC 1.14.12.-). Catalysed by benzoate/toluate 1,2-dioxygenase subunit alpha: benA; benzoate/toluate 1,2-dioxygenase subunit beta: benB; benzoate/toluate 1,2-dioxygenase reductase component: benC.
cis-1,2-Dihydroxy-4-methylcyclohexa-3,5-diene-1-carboxylate => 4-Methylcatechol. cis-1,2-Dihydroxy-4-methylcyclohexa-3,5-diene-1-carboxylate + NADP+ <=> 4-Methylcatechol + CO2 + NADPH + H+ (R05293, EC 1.3.1.67). Catalysed by dihydroxycyclohexadiene carboxylate dehydrogenase: benD.
2,3-Dihydroxytoluene => 2-Hydroxy-6-keto-2,4-heptadienoate. 2,3-Dihydroxytoluene + Oxygen <=> 2-Hydroxy-6-keto-2,4-heptadienoate (R04089, EC 1.13.11.2). Catalysed by catechol 2,3-dioxygenase: P0M04_30650.

## Modules complete in this genome
Benzoate degradation, benzoate => catechol / methylbenzoate => methylcatechol (M00551)
Catechol meta-cleavage, catechol => acetyl-CoA / 4-methylcatechol => propanoyl-CoA (M00569)
